Nucleotide excision repair - Octadecabacter antarcticus
KEGG pathway oat03420
Organism: Octadecabacter antarcticus (Prokaryotes > Bacteria > Alphaproteobacteria > Octadecabacter)
The steps and any description are KEGG's general ones. This genome's genes are matched to them by orthology.
Class: Genetic Information Processing > Replication and repair

[Genes]
* mfd (OAN307_c24100): transcription-repair-coupling factor Mfd [K03723; EC 5.6.2.4]
* uvrA (OAN307_c28570): uvrABC system protein A [K03701]
* uvrB (OAN307_c40230): UvrABC system protein B [K03702]
* uvrC (OAN307_c01540): UvrABC system protein C [K03703]
* pcrA (OAN307_c11770): ATP-dependent DNA helicase PcrA [K03657; EC 5.6.2.4]
* polA (OAN307_c06630): DNA polymerase I [K02335; EC 2.7.7.7]
* ligA (OAN307_c23890): DNA ligase LigA [K01972; EC 6.5.1.2]
